Organism: Afipia carboxidovorans OM5. Proteins placed by automatic annotation (unreviewed entries).

Sub-pathway: L-tryptophan from chorismate
Step 1 of 5: anthranilate synthase (EC 4.1.3.27). Genes: trpE(G) (OCA5_c10970, F8BTL8)
  chorismate + L-glutamine = anthranilate + pyruvate + L-glutamate + H(+) [RHEA:21732]

Pathway: L-tryptophan biosynthesis (amino-acid biosynthesis) in Afipia carboxidovorans OM5.
